Organism: Robbsia andropogonis. Proteins placed by automatic annotation (unreviewed entries).

Sub-pathway: FAD from FMN
Step 1 of 1: FAD synthase (EC 2.7.7.2); riboflavin kinase (EC 2.7.1.26). Genes: WM40_16430 (A0A0F5JZ30)
  FMN + ATP + H(+) = FAD + diphosphate [RHEA:17237]
  riboflavin + ATP = FMN + ADP + H(+) [RHEA:14357]

Pathway: FAD biosynthesis (cofactor biosynthesis) in Robbsia andropogonis.
